Cysteine and methionine metabolism - Pseudomonas knackmussii
KEGG pathway pkc00270
Organism: Pseudomonas knackmussii (Prokaryotes > Bacteria > other Gammaproteobacteria > Pseudomonas)
Projected from a reference pathway through KEGG orthologs, so not all of it need apply to this organism.
Class: Metabolism > Amino acid metabolism

Cysteine and methionine are sulfur-containing amino acids. Cysteine is synthesized from serine through different pathways in different organism groups. In bacteria and plants, cysteine is converted from serine (via acetylserine) by transfer of hydrogen sulfide. In animals, methionine-derived homocysteine is used as sulfur source and its condensation product with serine (cystathionine) is converted to cysteine. Cysteine is metabolized to pyruvate in multiple routes. Methionine is an essential amino acid, which animals cannot synthesize. In bacteria and plants, methionine is synthesized from aspartate. S-Adenosylmethionine (SAM), synthesized from methionine and ATP, is a methyl group donor in many important transfer reactions including DNA methylation for regulation of gene expression. SAM may also be used to regenerate methionine in the methionine salvage pathway.

## Methionine salvage pathway (module M00034, complete in this genome)
Step 1: L-Methionine => S-Adenosyl-L-methionine. Orthophosphate + Diphosphate + S-Adenosyl-L-methionine <=> ATP + L-Methionine + H2O (R00177, EC 2.5.1.6). Catalysed by S-adenosylmethionine synthetase: metK (PKB_5362).
Step 2: S-Adenosyl-L-methionine => S-Adenosylmethioninamine. S-Adenosyl-L-methionine + H+ <=> S-Adenosylmethioninamine + CO2 (R00178, EC 4.1.1.50). Catalysed by S-adenosylmethionine decarboxylase: speD (PKB_4777).
Step 3: S-Adenosylmethioninamine => 5'-Methylthioadenosine. S-Adenosylmethioninamine + Putrescine <=> 5'-Methylthioadenosine + Spermidine (R01920, EC 2.5.1.16). Catalysed by spermidine synthase: speE (PKB_1894).
Step 4: 5'-Methylthioadenosine => 5-Methylthio-D-ribose. Reaction R01401. No gene is listed for this step.
Step 5: 5-Methylthio-D-ribose => S-Methyl-5-thio-D-ribose 1-phosphate. Reaction R04143. No gene is listed for this step.
Alternative to steps 4-5: 5'-Methylthioadenosine => S-Methyl-5-thio-D-ribose 1-phosphate. 5'-Methylthioadenosine + Orthophosphate <=> Adenine + S-Methyl-5-thio-D-ribose 1-phosphate (R01402, EC 2.4.2.28). Catalysed by purine-nucleoside/S-methyl-5'-thioadenosine phosphorylase / adenosine deaminase: PKB_4782.
Step 6: S-Methyl-5-thio-D-ribose 1-phosphate <=> S-Methyl-5-thio-D-ribulose 1-phosphate (R04420, EC 5.3.1.23). Catalysed by methylthioribose-1-phosphate isomerase: mtnA (PKB_3908).
Step 7: S-Methyl-5-thio-D-ribulose 1-phosphate => 2,3-Diketo-5-methylthiopentyl-1-phosphate. S-Methyl-5-thio-D-ribulose 1-phosphate <=> 2,3-Diketo-5-methylthiopentyl-1-phosphate + H2O (R07392, EC 4.2.1.109). Catalysed by methylthioribulose-1-phosphate dehydratase: mtnB (PKB_1888).
Step 8: 2,3-Diketo-5-methylthiopentyl-1-phosphate => 2-Hydroxy-3-keto-5-methylthiopentenyl-1-phosphate. Reaction R07393. No gene is listed for this step.
Step 9: 2-Hydroxy-3-keto-5-methylthiopentenyl-1-phosphate => 1,2-Dihydroxy-5-(methylthio)pent-1-en-3-one. Reaction R07394. No gene is listed for this step.
Alternative to steps 8-9: 2,3-Diketo-5-methylthiopentyl-1-phosphate => 1,2-Dihydroxy-5-(methylthio)pent-1-en-3-one. 2,3-Diketo-5-methylthiopentyl-1-phosphate + H2O <=> 1,2-Dihydroxy-5-(methylthio)pent-1-en-3-one + Orthophosphate (R07395, EC 3.1.3.77). Catalysed by enolase-phosphatase E1: mtnC (PKB_1890).
Step 10: 1,2-Dihydroxy-5-(methylthio)pent-1-en-3-one => 4-Methylthio-2-oxobutanoic acid. 1,2-Dihydroxy-5-(methylthio)pent-1-en-3-one + Oxygen <=> 4-Methylthio-2-oxobutanoic acid + Formate (R07364, EC 1.13.11.54). Catalysed by 1,2-dihydroxy-3-keto-5-methylthiopentene dioxygenase: mtnD (PKB_1889).
Step 11: 4-Methylthio-2-oxobutanoic acid => L-Methionine. 4-Methylthio-2-oxobutanoic acid + L-Glutamate <=> L-Methionine + 2-Oxoglutarate (R07396, EC 2.6.1.57). Catalysed by aromatic-amino-acid transaminase: aspc3 (PKB_3892).

## Methionine degradation (module M00035, complete in this genome)
Step 1: L-Methionine => S-Adenosyl-L-methionine. Reaction R00177 (metK), as in step 1 of module M00034.
Step 2: S-Adenosyl-L-methionine => S-Adenosyl-L-homocysteine. S-Adenosyl-L-methionine + DNA cytosine <=> S-Adenosyl-L-homocysteine + 5-Methylcytosine in DNA (R04858, EC 2.1.1.37). Catalysed by DNA (cytosine-5)-methyltransferase 1: PKB_3191, PKB_3539.
Step 3: S-Adenosyl-L-homocysteine => L-Homocysteine. S-Adenosyl-L-homocysteine + H2O <=> Adenosine + L-Homocysteine (R00192, EC 3.13.2.1). Catalysed by adenosylhomocysteinase: ahcY (PKB_5374).
Step 4: L-Serine + L-Homocysteine => L-Cystathionine. L-Serine + L-Homocysteine <=> L-Cystathionine + H2O (R01290, EC 4.2.1.22). Catalysed by cystathionine beta-synthase: PKB_0418.

## Cysteine biosynthesis, serine => cysteine (module M00021, complete in this genome)
Step 1: L-Serine <=> O-Acetyl-L-serine. L-Serine + Acetyl-CoA <=> O-Acetyl-L-serine + CoA (R00586, EC 2.3.1.30). Catalysed by serine O-acetyltransferase: cysE (PKB_1036).
Step 2: O-Acetyl-L-serine + Hydrogen sulfide => L-Cysteine. O-Acetyl-L-serine + Hydrogen sulfide <=> L-Cysteine + Acetate (R00897, EC 2.5.1.47). Catalysed by cysteine synthase: cysK (PKB_4034), PKB_1491.

## Methionine biosynthesis, aspartate => homoserine => methionine (module M00017, partly present)
Step 1: L-Aspartate => 4-Phospho-L-aspartate. ATP + L-Aspartate <=> ADP + 4-Phospho-L-aspartate (R00480, EC 2.7.2.4). Catalysed by aspartate kinase: lysC (PKB_1602).
Step 2: 4-Phospho-L-aspartate => L-Aspartate 4-semialdehyde. L-Aspartate 4-semialdehyde + Orthophosphate + NADP+ <=> 4-Phospho-L-aspartate + NADPH + H+ (R02291, EC 1.2.1.11). Catalysed by aspartate-semialdehyde dehydrogenase: asd (PKB_3872).
Step 3: L-Aspartate 4-semialdehyde <=> L-Homoserine. L-Homoserine + NAD+ <=> L-Aspartate 4-semialdehyde + NADH + H+ (R01773, EC 1.1.1.3). Catalysed by homoserine dehydrogenase: hom (PKB_1096), PKB_2260. Alternatively: L-Homoserine + NADP+ <=> L-Aspartate 4-semialdehyde + NADPH + H+ (R01775, EC 1.1.1.3). Catalysed by homoserine dehydrogenase: hom, PKB_2260.
Step 4: L-Homoserine <=> O-Succinyl-L-homoserine. Succinyl-CoA + L-Homoserine <=> CoA + O-Succinyl-L-homoserine (R01777, EC 2.3.1.46). Catalysed by homoserine O-acetyltransferase/O-succinyltransferase: metX (PKB_0409).
Step 5: O-Succinyl-L-homoserine => L-Cystathionine. O-Succinyl-L-homoserine + L-Cysteine <=> L-Cystathionine + Succinate (R03260, EC 2.5.1.48). Catalysed by cystathionine gamma-synthase: PKB_2255.
Step 6: From the product of step 3: L-Homoserine => O-Phospho-L-homoserine. Reaction R01771. No gene is listed for this step.
Step 7: O-Phospho-L-homoserine => L-Cystathionine. Reaction R13363. No gene is listed for this step.
Step 8: L-Cystathionine => L-Homocysteine. Reaction R01286. No gene is listed for this step.
Step 9: L-Homocysteine => L-Methionine. 5-Methyltetrahydrofolate + L-Homocysteine <=> Tetrahydrofolate + L-Methionine (R00946, EC 2.1.1.13). Catalysed by 5-methyltetrahydrofolate--homocysteine methyltransferase: metH (PKB_3458). Alternatively: 5-Methyltetrahydropteroyltri-L-glutamate + L-Homocysteine <=> Tetrahydropteroyltri-L-glutamate + L-Methionine (R04405, EC 2.1.1.14). Catalysed by 5-methyltetrahydropteroyltriglutamate--homocysteine methyltransferase: metE (PKB_3454).

## Further reactions
L-Cystathionine <=> L-Cysteine. L-Cystathionine + H2O <=> L-Cysteine + Ammonia + 2-Oxobutanoate (R01001, EC 4.4.1.1). Catalysed by cystathionine gamma-lyase: metC (PKB_0419).
Methanethiol => L-Methionine. O-Acetyl-L-homoserine + Methanethiol <=> L-Methionine + Acetate (R00651, EC 2.5.1.49). Catalysed by O-acetylhomoserine (thiol)-lyase: PKB_5333.
5'-Methylthioadenosine => 5'-S-Methyl-5'-thioinosine. 5'-Methylthioadenosine + H2O <=> 5'-S-Methyl-5'-thioinosine + Ammonia (R09660, EC 3.5.4.31). Catalysed by 5-methylthioadenosine/S-adenosylhomocysteine deaminase: mtaD (PKB_3909).
5'-S-Methyl-5'-thioinosine => S-Methyl-5-thio-D-ribose 1-phosphate. 5'-S-Methyl-5'-thioinosine + Orthophosphate <=> Hypoxanthine + S-Methyl-5-thio-D-ribose 1-phosphate (R09668, EC 2.4.2.44). Catalysed by 5'-methylthioinosine phosphorylase: PKB_3776.
1,2-Dihydroxy-5-(methylthio)pent-1-en-3-one => 3-(Methylthio)propanoate. 1,2-Dihydroxy-5-(methylthio)pent-1-en-3-one + Oxygen <=> 3-(Methylthio)propanoate + Formate + CO (R07363, EC 1.13.11.53). Catalysed by 1,2-dihydroxy-3-keto-5-methylthiopentene dioxygenase: mtnD.
S-Inosyl-L-homocysteine => S-Adenosyl-L-homocysteine. S-Adenosyl-L-homocysteine + H2O <=> S-Inosyl-L-homocysteine + Ammonia (R00193, EC 3.5.4.28). Catalysed by 5-methylthioadenosine/S-adenosylhomocysteine deaminase: mtaD.
L-Homoserine => O-Acetyl-L-homoserine. Acetyl-CoA + L-Homoserine <=> CoA + O-Acetyl-L-homoserine (R01776, EC 2.3.1.31). Catalysed by homoserine O-acetyltransferase/O-succinyltransferase: metX.
O-Acetyl-L-homoserine => L-Homocysteine. O-Acetyl-L-homoserine + Hydrogen sulfide <=> L-Homocysteine + Acetate (R01287, EC 2.5.1.49). Catalysed by O-acetylhomoserine (thiol)-lyase: PKB_5333.
O-Acetyl-L-homoserine => L-Homocysteine. O-Acetyl-L-homoserine + Thiosulfate + Thioredoxin + H+ <=> L-Homocysteine + Sulfite + Thioredoxin disulfide + Acetate (R02026). Catalysed by cystathionine gamma-synthase: PKB_2255; O-acetylhomoserine (thiol)-lyase: PKB_5333.
O-Acetyl-L-homoserine => L-Cystathionine. O-Acetyl-L-homoserine + L-Cysteine <=> L-Cystathionine + Acetate (R03217, EC 2.5.1.48). Catalysed by cystathionine gamma-synthase: PKB_2255.
O-Succinyl-L-homoserine => 2-Oxobutanoate. O-Succinyl-L-homoserine + H2O <=> 2-Oxobutanoate + Succinate + Ammonia (R00999, EC 2.5.1.48). Catalysed by cystathionine gamma-synthase: PKB_2255.
2-Oxobutanoate <=> (S)-2-Aminobutanoate. (S)-2-Aminobutanoate + 2-Oxoglutarate <=> 2-Oxobutanoate + L-Glutamate (R10991, EC 2.6.1.42). Catalysed by branched-chain amino acid aminotransferase: ilvE (PKB_5318).
(S)-2-Aminobutanoate => gamma-L-Glutamyl-L-2-aminobutyrate. ATP + L-Glutamate + (S)-2-Aminobutanoate <=> ADP + Orthophosphate + gamma-L-Glutamyl-L-2-aminobutyrate (R10993, EC 6.3.2.2). Catalysed by glutamate---cysteine ligase: gshA (PKB_5545).
gamma-L-Glutamyl-L-2-aminobutyrate => Ophthalmate. ATP + gamma-L-Glutamyl-L-2-aminobutyrate + Glycine <=> ADP + Orthophosphate + Ophthalmate (R10994, EC 6.3.2.3). Catalysed by glutathione synthase: gshB (PKB_0426).
O-Succinyl-L-homoserine => L-Homocysteine. O-Succinyl-L-homoserine + Hydrogen sulfide <=> L-Homocysteine + Succinate (R01288, EC 2.5.1.48, 2.5.1.-). Catalysed by cystathionine gamma-synthase: PKB_2255; O-succinylhomoserine sulfhydrylase: metZ (PKB_3859).
L-Cysteine <=> Pyruvate. L-Cysteine + H2O <=> Hydrogen sulfide + Pyruvate + Ammonia (R00782, EC 4.4.1.1). Catalysed by cystathionine gamma-lyase: metC.
3-Sulfino-L-alanine => 3-Sulfinylpyruvate. 3-Sulfino-L-alanine + 2-Oxoglutarate <=> 3-Sulfinylpyruvate + L-Glutamate (R02619, EC 2.6.1.1). Catalysed by aspartate aminotransferase: phhC (PKB_3954).
Mercaptopyruvate => Pyruvate. Mercaptopyruvate + Thioredoxin <=> Hydrogen sulfide + Pyruvate + Thioredoxin disulfide (R03105, EC 2.8.1.2). Catalysed by thiosulfate/3-mercaptopyruvate sulfurtransferase: sseA (PKB_4053), rhdA (PKB_5268).
L-Cysteine <=> Mercaptopyruvate. L-Cysteine + 2-Oxoglutarate <=> Mercaptopyruvate + Glutamate (R00896, EC 2.6.1.1). Catalysed by aspartate aminotransferase: phhC.
L-Cysteate <=> 3-Sulfopyruvate. L-Cysteate + 2-Oxoglutarate <=> 3-Sulfopyruvate + L-Glutamate (R02433, EC 2.6.1.1). Catalysed by aspartate aminotransferase: phhC.
D-Cysteine => Pyruvate. D-Cysteine + H2O <=> Hydrogen sulfide + Ammonia + Pyruvate (R01874, EC 4.4.1.15). Catalysed by D-cysteine desulfhydrase: dcyD (PKB_1553).
L-Cystine => Thiocysteine. L-Cystine + H2O <=> Pyruvate + Ammonia + Thiocysteine (R02408, EC 4.4.1.1). Catalysed by cystathionine gamma-lyase: metC.
L-Serine => Dehydroalanine. L-Serine <=> Dehydroalanine + H2O (R00590, EC 4.3.1.17). Catalysed by L-serine dehydratase: sdaa3 (PKB_0199), sdaa1 (PKB_0106), sdaa7 (PKB_3496), sdaa5 (PKB_2330); L-serine/L-threonine ammonia-lyase: Sdsl (PKB_3289).
O-Phospho-L-serine <=> 3-Phosphonooxypyruvate. O-Phospho-L-serine + 2-Oxoglutarate <=> 3-Phosphonooxypyruvate + L-Glutamate (R04173, EC 2.6.1.52). Catalysed by phosphoserine aminotransferase: serC (PKB_3906).
3-Phosphonooxypyruvate <=> 3-Phospho-D-glycerate. 3-Phospho-D-glycerate + NAD+ <=> 3-Phosphonooxypyruvate + NADH + H+ (R01513, EC 1.1.1.95). Catalysed by D-3-phosphoglycerate dehydrogenase / 2-oxoglutarate reductase: serA (PKB_5577).
O-Phospho-L-serine => L-Cysteine. O-Phospho-L-serine + Hydrogen sulfide <=> L-Cysteine + Orthophosphate (R07274, EC 2.5.1.47). Catalysed by cysteine synthase: cysK, PKB_1491.
1-Aminocyclopropane-1-carboxylate => 2-Oxobutanoate. 1-Aminocyclopropane-1-carboxylate + H2O <=> 2-Oxobutanoate + Ammonia (R00997, EC 3.5.99.7). Catalysed by 1-aminocyclopropane-1-carboxylate deaminase: PKB_3850.
O-Acetyl-L-serine => S-Sulfo-L-cysteine. O-Acetyl-L-serine + Thiosulfate <=> S-Sulfo-L-cysteine + Acetate (R03132, EC 2.5.1.144). Catalysed by S-sulfo-L-cysteine synthase (O-acetyl-L-serine-dependent): cysM (PKB_1356).
L-Methionine S-oxide => L-Methionine. L-Methionine + Thioredoxin disulfide + H2O <=> L-Methionine S-oxide + Thioredoxin (R02025, EC 1.8.4.14). Catalysed by L-methionine (R)-S-oxide reductase: PKB_3638.

## Modules complete in this genome
Cysteine biosynthesis, serine => cysteine (M00021)
Methionine degradation (M00035)
Methionine salvage pathway (M00034)
Cysteine biosynthesis, homocysteine + serine => cysteine (M00338)
